Organism: Lolium perenne
Source: MapMan bin assignment (PLAZA 5.0)

Genes assigned to this bin (16):
V3.Lp_chr1_0G13006, V3.Lp_chr1_0G17742, V3.Lp_chr2_0G13650, V3.Lp_chr2_0G15568, V3.Lp_chr2_0G21722, V3.Lp_chr3_0G17284, V3.Lp_chr3_0G9234, V3.Lp_chr4_0G13924, V3.Lp_chr4_0G14204, V3.Lp_chr4_0G22126, V3.Lp_chr4_0G28806, V3.Lp_chr5_0G2556, V3.Lp_chr5_0G4620, V3.Lp_chr6_0G7308, V3.Lp_chr7_0.1G2024, V3.Lp_chr7_0.1G9478

MapMan bin: Cytoskeleton organisation > microtubular network > Kinesin microtubule-based motor protein activities > motor protein (Kinesin-14)
Identifier: 20.1.3.12
Parent bin: Cytoskeleton organisation > microtubular network > Kinesin microtubule-based motor protein activities
